# Enzyme classification > EC_3 hydrolases > EC_3.2 glycosylase

Organism: Oryza alta
Source: MapMan bin assignment (PLAZA 5.0)

Genes assigned to this bin (350):
GWHGAZTO000250, GWHGAZTO001145, GWHGAZTO001146, GWHGAZTO001147, GWHGAZTO001194, GWHGAZTO001301, GWHGAZTO001302, GWHGAZTO001499, GWHGAZTO001976, GWHGAZTO002178, GWHGAZTO002425, GWHGAZTO002954, GWHGAZTO003063, GWHGAZTO003099, GWHGAZTO003223, GWHGAZTO003513, GWHGAZTO003883, GWHGAZTO003924, GWHGAZTO004699, GWHGAZTO004956, GWHGAZTO005282, GWHGAZTO005529, GWHGAZTO005628, GWHGAZTO005629, GWHGAZTO005632,
GWHGAZTO006094, GWHGAZTO006289, GWHGAZTO006376, GWHGAZTO006424, GWHGAZTO006768, GWHGAZTO006882, GWHGAZTO006883, GWHGAZTO006884, GWHGAZTO006890, GWHGAZTO006903, GWHGAZTO006906, GWHGAZTO007650, GWHGAZTO007774, GWHGAZTO008099, GWHGAZTO009170, GWHGAZTO009174, GWHGAZTO010763, GWHGAZTO010865, GWHGAZTO011150, GWHGAZTO011152, GWHGAZTO011322, GWHGAZTO011874, GWHGAZTO012223, GWHGAZTO012493, GWHGAZTO012988,
GWHGAZTO013174, GWHGAZTO013211, GWHGAZTO015405, GWHGAZTO016413, GWHGAZTO016424, GWHGAZTO016508, GWHGAZTO017035, GWHGAZTO017512, GWHGAZTO018828, GWHGAZTO018859, GWHGAZTO021010, GWHGAZTO021023, GWHGAZTO021110, GWHGAZTO021884, GWHGAZTO022764, GWHGAZTO022800, GWHGAZTO022803, GWHGAZTO022896, GWHGAZTO022897, GWHGAZTO023067, GWHGAZTO023159, GWHGAZTO023160, GWHGAZTO023555, GWHGAZTO024033, GWHGAZTO024273,
GWHGAZTO024462, GWHGAZTO025353, GWHGAZTO025827, GWHGAZTO025921, GWHGAZTO026205, GWHGAZTO026206, GWHGAZTO026419, GWHGAZTO026682, GWHGAZTO026685, GWHGAZTO026687, GWHGAZTO027075, GWHGAZTO027474, GWHGAZTO027590, GWHGAZTO029137, GWHGAZTO029426, GWHGAZTO029445, GWHGAZTO029457, GWHGAZTO030067, GWHGAZTO030068, GWHGAZTO030072, GWHGAZTO030074, GWHGAZTO030075, GWHGAZTO030077, GWHGAZTO030078, GWHGAZTO030079,
GWHGAZTO030083, GWHGAZTO030084, GWHGAZTO030273, GWHGAZTO030449, GWHGAZTO030873, GWHGAZTO031727, GWHGAZTO032167, GWHGAZTO033729, GWHGAZTO034421, GWHGAZTO034423, GWHGAZTO034428, GWHGAZTO034432, GWHGAZTO034436, GWHGAZTO034513, GWHGAZTO034644, GWHGAZTO034965, GWHGAZTO035086, GWHGAZTO035134, GWHGAZTO035546, GWHGAZTO035902, GWHGAZTO035980, GWHGAZTO035982, GWHGAZTO036355, GWHGAZTO036433, GWHGAZTO036586,
GWHGAZTO036764, GWHGAZTO038319, GWHGAZTO038550, GWHGAZTO038993, GWHGAZTO039103, GWHGAZTO039198, GWHGAZTO039200, GWHGAZTO039466, GWHGAZTO039582, GWHGAZTO039627, GWHGAZTO039628, GWHGAZTO040419, GWHGAZTO041010, GWHGAZTO042218, GWHGAZTO042528, GWHGAZTO042755, GWHGAZTO042802, GWHGAZTO043395, GWHGAZTO043398, GWHGAZTO043637, GWHGAZTO043638, GWHGAZTO043641, GWHGAZTO043645, GWHGAZTO043646, GWHGAZTO043649,
GWHGAZTO043650, GWHGAZTO044104, GWHGAZTO044346, GWHGAZTO044350, GWHGAZTO044352, GWHGAZTO044356, GWHGAZTO044361, GWHGAZTO044389, GWHGAZTO044392, GWHGAZTO044393, GWHGAZTO044394, GWHGAZTO045395, GWHGAZTO045483, GWHGAZTO045958, GWHGAZTO046347, GWHGAZTO046394, GWHGAZTO047220, GWHGAZTO047898, GWHGAZTO047899, GWHGAZTO047918, GWHGAZTO049257, GWHGAZTO049258, GWHGAZTO049261, GWHGAZTO049415, GWHGAZTO049675,
GWHGAZTO050491, GWHGAZTO052038, GWHGAZTO052055, GWHGAZTO052056, GWHGAZTO052160, GWHGAZTO052245, GWHGAZTO052247, GWHGAZTO052248, GWHGAZTO052335, GWHGAZTO052445, GWHGAZTO053371, GWHGAZTO053462, GWHGAZTO054105, GWHGAZTO054106, GWHGAZTO054624, GWHGAZTO054825, GWHGAZTO055357, GWHGAZTO055358, GWHGAZTO055474, GWHGAZTO056266, GWHGAZTO057060, GWHGAZTO057286, GWHGAZTO057629, GWHGAZTO057858, GWHGAZTO057964,
GWHGAZTO058406, GWHGAZTO058627, GWHGAZTO058714, GWHGAZTO058760, GWHGAZTO059100, GWHGAZTO059101, GWHGAZTO059216, GWHGAZTO059217, GWHGAZTO059218, GWHGAZTO059223, GWHGAZTO059225, GWHGAZTO059226, GWHGAZTO059227, GWHGAZTO059239, GWHGAZTO059241, GWHGAZTO059810, GWHGAZTO059929, GWHGAZTO060280, GWHGAZTO060333, GWHGAZTO061499, GWHGAZTO061504, GWHGAZTO062892, GWHGAZTO063008, GWHGAZTO063010, GWHGAZTO063429,
GWHGAZTO063481, GWHGAZTO063911, GWHGAZTO064249, GWHGAZTO064529, GWHGAZTO065005, GWHGAZTO065212, GWHGAZTO066456, GWHGAZTO067400, GWHGAZTO068224, GWHGAZTO068242, GWHGAZTO068266, GWHGAZTO068728, GWHGAZTO068763, GWHGAZTO068923, GWHGAZTO069216, GWHGAZTO070453, GWHGAZTO070467, GWHGAZTO070468, GWHGAZTO070504, GWHGAZTO070505, GWHGAZTO072633, GWHGAZTO072727, GWHGAZTO073684, GWHGAZTO073753, GWHGAZTO073764,
GWHGAZTO074201, GWHGAZTO074421, GWHGAZTO074580, GWHGAZTO075754, GWHGAZTO075870, GWHGAZTO076148, GWHGAZTO076149, GWHGAZTO076335, GWHGAZTO076451, GWHGAZTO076584, GWHGAZTO076586, GWHGAZTO076588, GWHGAZTO076589, GWHGAZTO076951, GWHGAZTO077355, GWHGAZTO077445, GWHGAZTO078813, GWHGAZTO079128, GWHGAZTO079137, GWHGAZTO079752, GWHGAZTO080131, GWHGAZTO080548, GWHGAZTO081226, GWHGAZTO082750, GWHGAZTO083336,
GWHGAZTO083338, GWHGAZTO083342, GWHGAZTO083347, GWHGAZTO083350, GWHGAZTO083422, GWHGAZTO083550, GWHGAZTO083874, GWHGAZTO084002, GWHGAZTO084052, GWHGAZTO084458, GWHGAZTO084800, GWHGAZTO084801, GWHGAZTO084834, GWHGAZTO084837, GWHGAZTO084922, GWHGAZTO084923, GWHGAZTO084924, GWHGAZTO085334, GWHGAZTO085487, GWHGAZTO085670, GWHGAZTO087084, GWHGAZTO087712, GWHGAZTO087863, GWHGAZTO087914, GWHGAZTO088183,
GWHGAZTO088312, GWHGAZTO088351, GWHGAZTO088846, GWHGAZTO088853, GWHGAZTO088919, GWHGAZTO088920, GWHGAZTO089882, GWHGAZTO090218, GWHGAZTO090219, GWHGAZTO090223, GWHGAZTO090225, GWHGAZTO090417, GWHGAZTO090447, GWHGAZTO090972, GWHGAZTO090979, GWHGAZTO091545, GWHGAZTO091833, GWHGAZTO091840, GWHGAZTO091841, GWHGAZTO091842, GWHGAZTO091849, GWHGAZTO091850, GWHGAZTO091853, GWHGAZTO091858, GWHGAZTO092877,
GWHGAZTO092960, GWHGAZTO093065, GWHGAZTO093277, GWHGAZTO093321, GWHGAZTO093322, GWHGAZTO093937, GWHGAZTO094545, GWHGAZTO094546, GWHGAZTO094556, GWHGAZTO095890, GWHGAZTO095891, GWHGAZTO096014, GWHGAZTO096962, GWHGAZTO097982, GWHGAZTO098463, GWHGAZTO098479, GWHGAZTO098481, GWHGAZTO098482, GWHGAZTO098483, GWHGAZTO098585, GWHGAZTO098654, GWHGAZTO098658, GWHGAZTO098739, GWHGAZTO098832, GWHGAZTO099206

Identifier: 50.3.2
Parent bin: Enzyme classification > EC_3 hydrolases
